Polyprenyl Metabolism in Aquamicrobium defluvii W13Z1
Subsystem of EMBL GEMs Aquamicrobium defluvii W13Z1, a genome-scale metabolic model of Aquamicrobium defluvii W13Z1. It holds 3 reactions and 2 genes.
The model file names no subsystems; reactions are grouped by the subsystem or pathway that their identifiers have in BiGG, VMH, KEGG or MetaCyc, so a group may be only a fragment of its pathway.

- Farnesyl diphosphate + 7 Isopentenyl diphosphate -> 7 Diphosphate + All trans Decaprenyl diphosphate in the cytosol. Decaprenyl synthase (EC 2.5.1.91), encoded by WP_084496538.1.
- Isopentenyl diphosphate + All trans Decaprenyl diphosphate -> Diphosphate + Undecaprenyl diphosphate in the cytosol. Undecaprenyl-diphosphate synthase, encoded by WP_084496538.1.
- 2-C-methyl-D-erythritol 2,4-cyclodiphosphate + H+ -> 1-hydroxy-2-methyl-2-(E)-butenyl 4-diphosphate + H2O in the cytosol. 2C-methyl-D-erythritol 2,4 cyclodiphosphate dehydratase, encoded by WP_035021977.1.